# Pyrimidine metabolism - Sinorhizobium sp. CCBAU 05631
KEGG pathway sino00240
Organism: Sinorhizobium sp. CCBAU 05631 (Prokaryotes > Bacteria > Alphaproteobacteria > Sinorhizobium)
The steps and any description are KEGG's general ones. This genome's genes are matched to them by orthology.
Class: Metabolism > Nucleotide metabolism

[Pyrimidine degradation, uracil => beta-alanine, thymine => 3-aminoisobutanoate (module M00046, complete in this genome)]
(1) Uracil <=> 5,6-Dihydrouracil. 5,6-Dihydrouracil + NAD+ <=> Uracil + NADH + H+ (R00977, EC 1.3.1.1). Catalysed by dihydropyrimidine dehydrogenase (NAD+) subunit PreT: SS05631_c25860; dihydropyrimidine dehydrogenase (NAD+) subunit PreA: SS05631_c25870.
(2) 5,6-Dihydrouracil <=> 3-Ureidopropionate. 5,6-Dihydrouracil + H2O <=> 3-Ureidopropionate (R02269, EC 3.5.2.2). Catalysed by dihydropyrimidinase: SS05631_c25930.
(3) 3-Ureidopropionate => beta-Alanine. 3-Ureidopropionate + H2O <=> beta-Alanine + CO2 + Ammonia (R00905, EC 3.5.1.6). Catalysed by beta-ureidopropionase / N-carbamoyl-L-amino-acid hydrolase: SS05631_c28180, SS05631_c25920.
(4) New starting compound: Thymine <=> (R)-5,6-Dihydrothymine. (R)-5,6-Dihydrothymine + NAD+ <=> Thymine + NADH + H+ (R11026, EC 1.3.1.1). Catalysed by dihydropyrimidine dehydrogenase (NAD+) subunit PreT: SS05631_c25860; dihydropyrimidine dehydrogenase (NAD+) subunit PreA: SS05631_c25870.
(5) (R)-5,6-Dihydrothymine <=> (R)-3-Ureidoisobutyrate. (R)-5,6-Dihydrothymine + H2O <=> (R)-3-Ureidoisobutyrate (R03055, EC 3.5.2.2). Catalysed by dihydropyrimidinase: SS05631_c25930.
(6) (R)-3-Ureidoisobutyrate => (R)-3-Amino-2-methylpropanoate. (R)-3-Ureidoisobutyrate + H2O <=> (R)-3-Amino-2-methylpropanoate + CO2 + Ammonia (R04666, EC 3.5.1.6). Catalysed by beta-ureidopropionase / N-carbamoyl-L-amino-acid hydrolase: SS05631_c28180, SS05631_c25920.

[Pyrimidine ribonucleotide biosynthesis, UMP => UDP/UTP,CDP/CTP (module M00052, complete in this genome)]
(1) UMP <=> UDP. ATP + UMP <=> ADP + UDP (R00158, EC 2.7.4.22). Catalysed by uridylate kinase: SS05631_c12800.
(2) UDP <=> UTP. ATP + UDP <=> ADP + UTP (R00156, EC 2.7.4.6). Catalysed by nucleoside-diphosphate kinase: SS05631_c08950.
(3) UTP => CTP. ATP + UTP + Ammonia <=> ADP + Orthophosphate + CTP (R00571, EC 6.3.4.2). Catalysed by CTP synthase: SS05631_c12210. Alternatively: ATP + UTP + L-Glutamine + H2O <=> ADP + Orthophosphate + CTP + L-Glutamate (R00573, EC 6.3.4.2). Catalysed by CTP synthase: SS05631_c12210.
(4) CTP <=> CDP. ATP + CDP <=> ADP + CTP (R00570, EC 2.7.4.6). Catalysed by nucleoside-diphosphate kinase: SS05631_c08950.

[De novo pyrimidine biosynthesis, glutamine (+ PRPP) => UMP (module M00051, partly present)]
(1) L-Glutamine => Carbamoyl phosphate. 2 ATP + L-Glutamine + HCO3- + H2O <=> 2 ADP + Orthophosphate + L-Glutamate + Carbamoyl phosphate (R00575, EC 6.3.5.5). Catalysed by carbamoyl-phosphate synthase large subunit: SS05631_c17350, SS05631_b59980; carbamoyl-phosphate synthase small subunit: SS05631_c23880.
(2) Carbamoyl phosphate => N-Carbamoyl-L-aspartate. Carbamoyl phosphate + L-Aspartate <=> Orthophosphate + N-Carbamoyl-L-aspartate (R01397, EC 2.1.3.2). Catalysed by aspartate carbamoyltransferase catalytic subunit: SS05631_c10640.
(3) N-Carbamoyl-L-aspartate <=> (S)-Dihydroorotate. (S)-Dihydroorotate + H2O <=> N-Carbamoyl-L-aspartate (R01993, EC 3.5.2.3). Catalysed by dihydroorotase: SS05631_c10630, SS05631_c01160.
(4) (S)-Dihydroorotate <=> Orotate. (S)-Dihydroorotate + Quinone <=> Orotate + Hydroquinone (R01868, EC 1.3.5.2). Catalysed by dihydroorotate dehydrogenase: SS05631_c01730.
(5) Orotate + 5-Phospho-alpha-D-ribose 1-diphosphate <=> Orotidine 5'-phosphate. Orotidine 5'-phosphate + Diphosphate <=> Orotate + 5-Phospho-alpha-D-ribose 1-diphosphate (R01870, EC 2.4.2.10). Catalysed by orotate phosphoribosyltransferase: SS05631_c01170.
(6) Orotidine 5'-phosphate => UMP. Orotidine 5'-phosphate <=> UMP + CO2 (R00965, EC 4.1.1.23). Catalysed by orotidine-5'-phosphate decarboxylase: SS05631_c41110.

[Pyrimidine deoxyribonucleotide biosynthesis, UDP => dTTP (module M00938, partly present)]
(1) UDP => dUDP. dUDP + Thioredoxin disulfide + H2O <=> Thioredoxin + UDP (R02018, EC 1.17.4.1). Catalysed by ribonucleoside-diphosphate reductase alpha chain: SS05631_c17160.
(2) dUDP <=> dUTP. ATP + dUDP <=> ADP + dUTP (R02331, EC 2.7.4.6). Catalysed by nucleoside-diphosphate kinase: SS05631_c08950.
(3) dUTP => dUMP. dUTP + H2O <=> dUMP + Diphosphate (R02100, EC 3.6.1.23). Catalysed by dUTP diphosphatase: SS05631_c41340.
(4) dUMP => dTMP. dUMP + 5,10-Methylenetetrahydrofolate <=> Dihydrofolate + dTMP (R02101, EC 2.1.1.45). Catalysed by thymidylate synthase: SS05631_c21910.
(5) dTMP => dTDP. ATP + dTMP <=> ADP + dTDP (R02094, EC 2.7.4.9). Catalysed by dTMP kinase: SS05631_c17700.
(6) dTDP <=> dTTP. ATP + dTDP <=> ADP + dTTP (R02093, EC 2.7.4.6). Catalysed by nucleoside-diphosphate kinase: SS05631_c08950.

[Deoxyribonucleotide biosynthesis, ADP/GDP/CDP/UDP => dATP/dGTP/dCTP/dUTP (module M00053, partly present)]
(1) ADP => dADP. dADP + Thioredoxin disulfide + H2O <=> Thioredoxin + ADP (R02017, EC 1.17.4.1). Catalysed by ribonucleoside-diphosphate reductase alpha chain: SS05631_c17160.
(2) dADP => dATP. ATP + dADP <=> ADP + dATP (R01137, EC 2.7.4.6). Catalysed by nucleoside-diphosphate kinase: SS05631_c08950.
(3) New starting compound: GDP => dGDP. dGDP + Thioredoxin disulfide + H2O <=> GDP + Thioredoxin (R02019, EC 1.17.4.1). Catalysed by ribonucleoside-diphosphate reductase alpha chain: SS05631_c17160.
(4) dGDP => dGTP. ATP + dGDP <=> ADP + dGTP (R01857, EC 2.7.4.6). Catalysed by nucleoside-diphosphate kinase: SS05631_c08950.
(5) New starting compound: CDP => dCDP. dCDP + Thioredoxin disulfide + H2O <=> Thioredoxin + CDP (R02024, EC 1.17.4.1). Catalysed by ribonucleoside-diphosphate reductase alpha chain: SS05631_c17160.
(6) dCDP <=> dCTP. ATP + dCDP <=> ADP + dCTP (R02326, EC 2.7.4.6). Catalysed by nucleoside-diphosphate kinase: SS05631_c08950.
(7) New starting compound: UDP => dUDP. Reaction R02018 (SS05631_c17160), as in step 1 of module M00938.
(8) dUDP <=> dUTP. Reaction R02331 (SS05631_c08950), as in step 2 of module M00938.

[Further reactions]
- 3-Oxopropanoate => 3-Hydroxypropanoate. 3-Hydroxypropanoate + NADP+ <=> 3-Oxopropanoate + NADPH + H+ (R09289, EC 1.1.1.-). Catalysed by 3-hydroxy acid dehydrogenase / malonic semialdehyde reductase: SS05631_a49020.
- Uracil => UMP. UMP + Diphosphate <=> Uracil + 5-Phospho-alpha-D-ribose 1-diphosphate (R00966, EC 2.4.2.9). Catalysed by uracil phosphoribosyltransferase: SS05631_c38900.
- UMP => Uridine. UMP + H2O <=> Uridine + Orthophosphate (R00963, EC 3.1.3.5). Catalysed by 5'/3'-nucleotidase: SS05631_c13170; 5'-nucleotidase / UDP-sugar diphosphatase: SS05631_c32590.
- Uracil <=> Pseudouridine 5'-phosphate. Uracil + D-Ribose 5-phosphate <=> Pseudouridine 5'-phosphate + H2O (R01055, EC 4.2.1.70). Catalysed by pseudouridylate synthase: SS05631_c18090.
- dUMP => dUDP. ATP + dUMP <=> ADP + dUDP (R02098, EC 2.7.4.9). Catalysed by dTMP kinase: SS05631_c17700.
- dUMP => Deoxyuridine. dUMP + H2O <=> Deoxyuridine + Orthophosphate (R02102, EC 3.1.3.5, 3.1.3.89). Catalysed by 5'/3'-nucleotidase: SS05631_c13170; 5'-nucleotidase: SS05631_c15120, SS05631_c08340; 5'-nucleotidase / UDP-sugar diphosphatase: SS05631_c32590.
- Deoxyuridine => dUMP. ATP + Deoxyuridine <=> ADP + dUMP (R02099, EC 2.7.1.21). Catalysed by thymidine kinase: SS05631_c24660.
- Deoxyuridine <=> Uracil. Deoxyuridine + Orthophosphate <=> Uracil + 2-Deoxy-D-ribose 1-phosphate (R02484, EC 2.4.2.4). Catalysed by thymidine phosphorylase: SS05631_c38880.
- dTMP => Thymidine. dTMP + H2O <=> Thymidine + Orthophosphate (R01569, EC 3.1.3.5, 3.1.3.89). Catalysed by 5'/3'-nucleotidase: SS05631_c13170; 5'-nucleotidase: SS05631_c15120, SS05631_c08340; 5'-nucleotidase / UDP-sugar diphosphatase: SS05631_c32590.
- Thymidine => dTMP. ATP + Thymidine <=> ADP + dTMP (R01567, EC 2.7.1.21). Catalysed by thymidine kinase: SS05631_c24660.
- Thymidine <=> Thymine + 2-Deoxy-D-ribose 1-phosphate. Thymidine + Orthophosphate <=> Thymine + 2-Deoxy-D-ribose 1-phosphate (R01570, EC 2.4.2.4). Catalysed by thymidine phosphorylase: SS05631_c38880.
- dTTP => dTMP. dTTP + H2O <=> dTMP + Diphosphate (R11323, EC 3.6.1.9, 3.6.1.-). Catalysed by nucleoside triphosphate diphosphatase: SS05631_c12480; nucleoside triphosphate pyrophosphatase: SS05631_c37710, SS05631_c02220.
- UTP => UMP. UTP + H2O <=> UMP + Diphosphate (R00662, EC 3.6.1.9, 3.6.1.-). Catalysed by nucleoside triphosphate diphosphatase: SS05631_c12480; nucleoside triphosphate pyrophosphatase: SS05631_c37710, SS05631_c02220.
- CTP => CMP. CTP + H2O <=> CMP + Diphosphate (R00515, EC 3.6.1.9, 3.6.1.-). Catalysed by nucleoside triphosphate diphosphatase: SS05631_c12480; nucleoside triphosphate pyrophosphatase: SS05631_c37710, SS05631_c02220.
- Cytosine => Uracil. Cytosine + H2O <=> Uracil + Ammonia (R00974, EC 3.5.4.1). Catalysed by cytosine/creatinine deaminase: SS05631_b56740.
- CMP => Cytidine. CMP + H2O <=> Cytidine + Orthophosphate (R00511, EC 3.1.3.5). Catalysed by 5'/3'-nucleotidase: SS05631_c13170; 5'-nucleotidase / UDP-sugar diphosphatase: SS05631_c32590.
- CMP <=> CDP. ATP + CMP <=> ADP + CDP (R00512, EC 2.7.4.25). Catalysed by CMP/dCMP kinase: SS05631_c40400.
- dCMP => Deoxycytidine. dCMP + H2O <=> Deoxycytidine + Orthophosphate (R01664, EC 3.1.3.5, 3.1.3.89). Catalysed by 5'/3'-nucleotidase: SS05631_c13170; 5'-nucleotidase: SS05631_c15120, SS05631_c08340; 5'-nucleotidase / UDP-sugar diphosphatase: SS05631_c32590.
- dCMP <=> dCDP. ATP + dCMP <=> ADP + dCDP (R01665, EC 2.7.4.25). Catalysed by CMP/dCMP kinase: SS05631_c40400.
- 2'-Deoxy-5-hydroxymethylcytidine-5'-diphosphate => 2'-Deoxy-5-hydroxymethylcytidine-5'-triphosphate. 2'-Deoxy-5-hydroxymethylcytidine-5'-diphosphate + ATP <=> 2'-Deoxy-5-hydroxymethylcytidine-5'-triphosphate + ADP (R00139, EC 2.7.4.6). Catalysed by nucleoside-diphosphate kinase: SS05631_c08950.
- Deoxycytidine => Deoxyuridine. Deoxycytidine + H2O <=> Deoxyuridine + Ammonia (R02485, EC 3.5.4.5). Catalysed by cytidine deaminase: SS05631_c38860.
- dCTP => dUTP. dCTP + H2O <=> dUTP + Ammonia (R02325, EC 3.5.4.13). Catalysed by dCTP deaminase: SS05631_b50910, SS05631_c01460.
- Cytidine => Uridine. Cytidine + H2O <=> Uridine + Ammonia (R01878, EC 3.5.4.5). Catalysed by cytidine deaminase: SS05631_c38860.
- 5-Methylcytosine => Thymine. 5-Methylcytosine + H2O <=> Thymine + Ammonia (R01411, EC 3.5.4.1). Catalysed by cytosine/creatinine deaminase: SS05631_b56740.
- 2',3'-Cyclic UMP => 3'-UMP. 2',3'-Cyclic UMP + H2O <=> 3'-UMP (R03538, EC 3.1.4.16). Catalysed by 2',3'-cyclic-nucleotide 2'-phosphodiesterase / 3'-nucleotidase: SS05631_c14900; 2',3'-cyclic-nucleotide 2'-phosphodiesterase: SS05631_c32050.
- 3'-UMP => Uridine. 3'-UMP + H2O <=> Uridine + Orthophosphate (R01877, EC 3.1.3.6). Catalysed by 2',3'-cyclic-nucleotide 2'-phosphodiesterase / 3'-nucleotidase: SS05631_c14900; 5'/3'-nucleotidase: SS05631_c13170.
- 2',3'-Cyclic CMP => 3'-CMP. 2',3'-Cyclic CMP + H2O <=> 3'-CMP (R03929, EC 3.1.4.16). Catalysed by 2',3'-cyclic-nucleotide 2'-phosphodiesterase / 3'-nucleotidase: SS05631_c14900; 2',3'-cyclic-nucleotide 2'-phosphodiesterase: SS05631_c32050.
- 3'-CMP => Cytidine. 3'-CMP + H2O <=> Cytidine + Orthophosphate (R02370, EC 3.1.3.6). Catalysed by 2',3'-cyclic-nucleotide 2'-phosphodiesterase / 3'-nucleotidase: SS05631_c14900; 5'/3'-nucleotidase: SS05631_c13170.

[Compounds on the reference map, across all species]
UDP; DNA; RNA; CMP; CTP; L-Glutamine; UTP; Urea; beta-Alanine; UMP; Uracil; CDP; 5-Phospho-alpha-D-ribose 1-diphosphate; Carbamoyl phosphate; Thymine; Thymidine; 3-Oxopropanoate; dCMP; Orotate; Uridine; (S)-Dihydroorotate; dTDP; dTMP; dUMP; Cytosine; Malonate; 5,6-Dihydrouracil; N-Carbamoyl-L-aspartate; dCTP; dTTP; dUTP; Cytidine; Deoxyuridine; 2-Deoxy-D-ribose 1-phosphate; dCDP; Barbiturate; Deoxycytidine; 3',5'-Cyclic CMP; 3-Hydroxypropanoate; Orotidine 5'-phosphate; Pseudouridine 5'-phosphate; (R)-3-Amino-2-methylpropanoate; dUDP; 3'-UMP; Carbamate; Pseudouridine; Methylmalonate; 2',3'-Cyclic CMP; 2',3'-Cyclic UMP; 5-Methylcytosine; 3-Ureidopropionate; 5-Hydroxymethyldeoxycytidylate; 5-Methylbarbiturate; 3'-CMP; P1,P4-Bis(5'-uridyl) tetraphosphate; 2'-Deoxy-5-hydroxymethylcytidine-5'-diphosphate; 2'-Deoxy-5-hydroxymethylcytidine-5'-triphosphate; 3-Oxo-3-ureidopropanoate; (Z)-3-Ureidoacrylate peracid; (Z)-3-Peroxyaminoacrylate; Aminoacrylate; Ureidoacrylate; 3-Oxo-3-ureidoisobutyrate; (R)-5,6-Dihydrothymine; (R)-3-Ureidoisobutyrate; 3',5'-Cyclic UMP

[Modules complete in this genome]
- Pyrimidine degradation, uracil => beta-alanine, thymine => 3-aminoisobutanoate (M00046)
- Pyrimidine ribonucleotide biosynthesis, UMP => UDP/UTP,CDP/CTP (M00052)

[Related pathways]
- Pentose phosphate pathway; Arginine biosynthesis; Alanine, aspartate and glutamate metabolism; Valine, leucine and isoleucine degradation; beta-Alanine metabolism
